A KEGG organism pathway
Organism: Marmota marmota marmota (Alpine marmot) (Eukaryotes > Animals > Mammals > Rodents)
Projected from a reference pathway through KEGG orthologs, so not all of it need apply to this organism.

Genes
- Pold1 (107151216): DNA polymerase delta catalytic subunit [K02327; EC 2.7.7.7]
- Pold2 (107146216): DNA polymerase delta subunit 2 [K02328]
- Ssbp1 (107148998): single-strand DNA-binding protein [K03111]
- Pold3 (107135517): DNA polymerase delta subunit 3 [K03504]
- Pold4 (107156998): DNA polymerase delta subunit 4 [K03505]
- Pcna (107139815): proliferating cell nuclear antigen [K04802]
- Rpa1 (107155201): replication factor A1 [K07466]
- Mlh1 (107145509): DNA mismatch repair protein Mlh1 isoform X1 [K08734]
- Msh2 (107137005): DNA mismatch repair protein Msh2 [K08735]
- Msh3 (107152325): DNA mismatch repair protein Msh3 isoform X1 [K08736]
- Msh6 (107137298): DNA mismatch repair protein Msh6 isoform X1 [K08737]
- Mlh3 (107149302): DNA mismatch repair protein MLH3 [K08739]
- Rpa2 (107142063): replication factor A2 [K10739]
- Rpa3 (107144469): replication factor A3 [K10740]
- 107146291: replication factor A3 [K10740]
- Exo1 (107140462): exonuclease 1 [K10746; EC 3.1.-.-]
- Lig1 (107151300): DNA ligase 1 isoform X1 [K10747; EC 6.5.1.1, 6.5.1.6, 6.5.1.7]
- Rfc1 (107139187): replication factor C subunit 1 [K10754]
- Rfc2 (107147029): replication factor C subunit 2/4 [K10755]
- Rfc4 (107154357): replication factor C subunit 2/4 [K10755]
- Rfc3 (107140982): replication factor C subunit 3/5 [K10756]
- Rfc5 (107156450): replication factor C subunit 3/5 [K10756]
- Pms2 (107155880): DNA mismatch repair protein PMS2 [K10858]

Name of this pathway: Mismatch repair - Marmota marmota marmota (Alpine marmot)
KEGG pathway mmma03430
Class: Genetic Information Processing > Replication and repair
